Chorismate biosynthesis in Ectopseudomonas toyotomiensis

Class: Metabolic intermediate biosynthesis. Proteins placed by automatic annotation (unreviewed entries).

Sub-pathway: chorismate from D-erythrose 4-phosphate and phosphoenolpyruvate
Step 1 of 7: 3-deoxy-7-phosphoheptulonate synthase (EC 2.5.1.54). Genes: SAMN05216177_104364 (A0A1I5SQ62), SAMN05216177_11130 (A0A1I5XKJ6)
  D-erythrose 4-phosphate + phosphoenolpyruvate + H2O = 7-phospho-2-dehydro-3-deoxy-D-arabino-heptonate + phosphate [RHEA:14717]
Step 2 of 7: 3-dehydroquinate synthase (EC 4.2.3.4). Genes: aroB (SAMN05216177_102330, A0A1I5PHT8)
  7-phospho-2-dehydro-3-deoxy-D-arabino-heptonate = 3-dehydroquinate + phosphate [RHEA:21968]
Step 3 of 7: 3-dehydroquinate dehydratase (EC 4.2.1.10). Genes: aroQ (SAMN05216177_102553, A0A1I5Q057), aroQ (SAMN05216177_113107, A0A1I5YBS6)
  3-dehydroquinate = 3-dehydroshikimate + H2O [RHEA:21096]
Step 4 of 7: shikimate dehydrogenase (NADP(+)) (EC 1.1.1.25). Genes: aroE (SAMN05216177_105222, A0A1I5TIX8), aroE (SAMN05216177_113106, A0A1I5YBN0)
  shikimate + NADP(+) = 3-dehydroshikimate + NADPH + H(+) [RHEA:17737]
Step 5 of 7: shikimate kinase (EC 2.7.1.71). Genes: aroK (SAMN05216177_102329, A0A1I5PHT9)
  shikimate + ATP = 3-phosphoshikimate + ADP + H(+) [RHEA:13121]
Step 6 of 7: 3-phosphoshikimate 1-carboxyvinyltransferase (EC 2.5.1.19). Genes: aroA (SAMN05216177_103402, A0A1I5RBX4)
  3-phosphoshikimate + phosphoenolpyruvate = 5-O-(1-carboxyvinyl)-3-phosphoshikimate + phosphate [RHEA:21256]
Step 7 of 7: chorismate synthase (EC 4.2.3.5). Genes: aroC (SAMN05216177_106180, A0A1I5UEZ1)
  5-O-(1-carboxyvinyl)-3-phosphoshikimate = chorismate + phosphate [RHEA:21020]
